# RNA biosynthesis > RNA polymerase II-dependent transcription > transcription co-activation > TFIId complex > TATA-box-binding component

Organism: Setaria viridis
Source: MapMan bin assignment (PLAZA 5.0)

Genes assigned to this bin (5):
- LOC117839728 (TATA-box-binding protein 2)
- LOC117839824 (TATA-box-binding protein)
- LOC117839972 (TATA-binding protein 2)
- LOC117850451 (TATA-box-binding protein 2)
- Sevir.9G245132

Identifier: 15.3.4.2.1
Parent bin: RNA biosynthesis > RNA polymerase II-dependent transcription > transcription co-activation > TFIId complex
